One carbon pool by folate in Atopobiaceae sp1 (metagenomic species pangenome msp_1886)
Subsystem of Gut microbiome atlas model msp_1886, a genome-scale metabolic model of Atopobiaceae sp1 (metagenomic species pangenome msp_1886). It holds 7 reactions.
The model file names no subsystems; reactions are grouped by the subsystem or pathway that their identifiers have in BiGG, VMH, KEGG or MetaCyc, so a group may be only a fragment of its pathway.

1. 5,10-methylenetetrahydrofolate:NADP+ oxidoreductase (rxn00907), EC 1.5.1.5
   NADP + 5-10-Methylenetetrahydrofolate <-> NADPH + 5-10-Methenyltetrahydrofolate  (cytosol)

2. 5,10-Methenyltetrahydrofolate 5-hydrolase(decyclizing) (rxn01211), EC 3.5.4.9, 6.3.4.3
   H2O + 5-10-Methenyltetrahydrofolate <-> H+ + 10-Formyltetrahydrofolate  (cytosol)

3. rxn03005, EC 2.1.2.2
   H2O + 5-10-Methenyltetrahydrofolate + GAR -> 2 H+ + Tetrahydrofolate + N-Formyl-GAR  (cytosol)

4. Formate:tetrahydrofolate ligase (ADP-forming) (rxn00690), EC 3.5.4.9, 6.3.4.3
   ATP + Formate + Tetrahydrofolate -> ADP + Phosphate + 10-Formyltetrahydrofolate  (cytosol)

5. 5,6,7,8-Tetrahydrofolate:NAD+ oxidoreductase (rxn14120), EC 1.5.1.3
   2 NAD + Tetrahydrofolate <-> 2 NADH + 2 H+ + Folate  (cytosol)

6. 5-Formyltetrahydrofolate cyclo-ligase (ADP-forming) (rxn01653), EC 6.3.3.2
   ATP + 5-Formyltetrahydrofolate -> ADP + Phosphate + 5-10-Methenyltetrahydrofolate  (cytosol)

7. 5-methyltetrahydrofolate:NAD+ oxidoreductase (rxn04954), EC 1.5.1.20
   NADH + H+ + 5-10-Methylenetetrahydrofolate -> NAD + 5-Methyltetrahydrofolate  (cytosol)